Gluconeogenesis in Halosimplex pelagicum

Class: Carbohydrate biosynthesis. Proteins placed by automatic annotation (unreviewed entries).

Member: pyruvate, water dikinase (EC 2.7.9.2). Genes: ppsA (HZS54_09950, A0A7D5TB96)
  pyruvate + ATP + H2O = phosphoenolpyruvate + AMP + phosphate + 2 H(+) [RHEA:11364]
Member: glucose-6-phosphate isomerase (EC 5.3.1.9). Genes: pgi (HZS54_05200, A0A7D5TR80)
  alpha-D-glucose 6-phosphate = beta-D-fructose 6-phosphate [RHEA:11816]
Member: triose-phosphate isomerase (EC 5.3.1.1). Genes: tpiA (HZS54_18250, A0A7D5TCU3)
  D-glyceraldehyde 3-phosphate = dihydroxyacetone phosphate [RHEA:18585]
Member: phosphoenolpyruvate carboxykinase (ATP) (EC 4.1.1.49). Genes: HZS54_21760 (A0A7D5PBD7)
  oxaloacetate + ATP = phosphoenolpyruvate + ADP + CO2 [RHEA:18617]
